# Arginine biosynthesis - Bacillus halotolerans
KEGG pathway bht00220
Organism: Bacillus halotolerans (Prokaryotes > Bacteria > Bacilli > Bacillus)
Genes are placed on KEGG's reference pathway by orthology. The organism may not use every step.
Only part of this genome's gene assignments is listed here.
Class: Metabolism > Amino acid metabolism

[Ornithine-ammonia cycle (module M00978, partly present)]
Step 1: Ammonia => L-Glutamine. ATP + L-Glutamate + Ammonia <=> ADP + Orthophosphate + L-Glutamine (R00253, EC 6.3.1.2). Catalysed by glutamine synthetase: glnA (DIC78_00590).
Step 2: L-Glutamine => Carbamoyl phosphate. 2 ATP + L-Glutamine + HCO3- + H2O <=> 2 ADP + Orthophosphate + L-Glutamate + Carbamoyl phosphate (R00575, EC 6.3.5.5). Catalysed by carbamoyl-phosphate synthase large subunit: DIC78_01630.
Step 3: Carbamoyl phosphate => L-Citrulline. Carbamoyl phosphate + L-Ornithine <=> Orthophosphate + L-Citrulline (R01398, EC 2.1.3.3). Catalysed by ornithine carbamoyltransferase: argF (DIC78_03965).
Step 4: L-Citrulline => N-(L-Arginino)succinate. Reaction R01954.
Step 5: N-(L-Arginino)succinate => L-Arginine. N-(L-Arginino)succinate <=> Fumarate + L-Arginine (R01086, EC 4.3.2.1). Catalysed by argininosuccinate lyase: argH (DIC78_16875).
Step 6: L-Arginine => CO2 + Ammonia. Reaction R13308.

[Further reactions]
N-Acetyl-L-glutamate => N-Acetyl-L-glutamate 5-phosphate. ATP + N-Acetyl-L-glutamate <=> ADP + N-Acetyl-L-glutamate 5-phosphate (R02649, EC 2.7.2.8). Catalysed by acetylglutamate kinase: argB (DIC78_03985).
L-Glutamate <=> Ammonia. L-Glutamate + NAD+ + H2O <=> 2-Oxoglutarate + Ammonia + NADH + H+ (R00243, EC 1.4.1.2). Catalysed by glutamate dehydrogenase: DIC78_12075.
L-Glutamine => Ammonia. L-Glutamine + H2O <=> L-Glutamate + Ammonia (R00256, EC 3.5.1.2, 6.3.5.5). Catalysed by glutaminase: glsA (DIC78_01985), glsA (DIC78_08800); carbamoyl-phosphate synthase large subunit: DIC78_01630.
Urea => Ammonia + HCO3-. Urea + 2 H2O <=> HCO3- + 2 Ammonia (R13420, EC 3.5.1.5). Catalysed by urease subunit alpha: ureC (DIC78_12690); urease subunit beta: ureB (DIC78_12685); urease subunit gamma: ureA (DIC78_12680).
2-Oxoglutarate => L-Glutamate. L-Aspartate + 2-Oxoglutarate <=> Oxaloacetate + L-Glutamate (R00355, EC 2.6.1.1). Catalysed by aspartate aminotransferase: DIC78_20290; aspartate aminotransferase: DIC78_04850.

[Modules complete in this genome]
Ornithine biosynthesis, glutamate => ornithine (M00028)
